MapMan bin: Protein biosynthesis > ribosome biogenesis > small ribosomal subunit (SSU)
Species: Beta vulgaris
Database: MapMan bin assignment (PLAZA 5.0)
Identifier: 17.1.3
Parent bin: Protein biosynthesis > ribosome biogenesis
Child terms with annotated genes: Protein biosynthesis > ribosome biogenesis > small ribosomal subunit (SSU) > SSU proteome (59); Protein biosynthesis > ribosome biogenesis > small ribosomal subunit (SSU) > SSU processome (35)

Protein biosynthesis > ribosome biogenesis > small ribosomal subunit (SSU) > SSU proteome (59):
EL10Ac1g00385, EL10Ac1g00878, EL10Ac1g01164, EL10Ac1g01200, EL10Ac1g01782, EL10Ac2g02624, EL10Ac2g02745, EL10Ac2g02945, EL10Ac2g03121, EL10Ac2g03439, EL10Ac2g03568, EL10Ac2g03794, EL10Ac2g04161, EL10Ac2g04259, EL10Ac2g04562, EL10Ac3g05143, EL10Ac3g05416, EL10Ac3g05806, EL10Ac3g06414, EL10Ac3g06427, EL10Ac3g06560, EL10Ac3g06840, EL10Ac3g07075, EL10Ac3g07412, EL10Ac4g07629,
EL10Ac4g08700, EL10Ac4g08971, EL10Ac4g09105, EL10Ac4g09396, EL10Ac4g09720, EL10Ac5g10453, EL10Ac5g10532, EL10Ac5g10555, EL10Ac5g10978, EL10Ac5g11107, EL10Ac5g11523, EL10Ac5g12507, EL10Ac5g12827, EL10Ac6g13180, EL10Ac6g13890, EL10Ac6g14358, EL10Ac7g15902, EL10Ac7g15969, EL10Ac7g16462, EL10Ac7g16824, EL10Ac7g16850, EL10Ac7g16888, EL10Ac7g17075, EL10Ac7g17352, EL10Ac8g18643,
EL10Ac8g18807, EL10Ac8g19036, EL10Ac8g19114, EL10Ac8g19357, EL10Ac9g20776, EL10Ac9g21702, EL10Ac9g22215, EL10Ac9g22589, EL10As2g23278

Protein biosynthesis > ribosome biogenesis > small ribosomal subunit (SSU) > SSU processome (35):
EL10Ac1g00555, EL10Ac1g01597, EL10Ac1g01635, EL10Ac1g01672, EL10Ac1g02364, EL10Ac2g02848, EL10Ac2g03124, EL10Ac2g04433, EL10Ac3g05920, EL10Ac3g06484, EL10Ac3g06580, EL10Ac3g06594, EL10Ac3g06733, EL10Ac3g06734, EL10Ac4g07749, EL10Ac4g08968, EL10Ac4g10262, EL10Ac4g10278, EL10Ac5g11096, EL10Ac5g11674, EL10Ac5g12738, EL10Ac6g14036, EL10Ac6g14485, EL10Ac6g14694, EL10Ac6g15557,
EL10Ac7g16490, EL10Ac7g16684, EL10Ac7g16694, EL10Ac7g18161, EL10Ac9g20811, EL10Ac9g21440, EL10Ac9g21530, EL10Ac9g21952, EL10Ac9g22646, EL10Ac9g22871
